# PK26613.1 targets

Organism: Cannabis sativa
Source: PlantRegMap
Method: promoter scan with the factor's binding motif, no further support

Genes with the motif in their promoter (1445):
PK04424.1_3, PK17996.1_3, PK16143.1, PK15682.1_7, PK04385.1_5, PK15753.1_3, PK05678.1, PK01970.1_56, PK26873.1_6, PK25870.1, PK18762.1, PK27070.1_426, PK12218.1_3, PK29252.1, PK07180.1, PK11018.1_44, PK13271.1, PK12389.1_4, PK01152.1_4, PK19712.1_2, PK25294.1_2, PK16309.1, PK27070.1_373, PK16735.1_2, PK00498.1,
PK25204.1, PK27070.1_94, PK05989.1_2, PK17337.1_2, PK09824.1, PK02291.2_2, PK25956.1_2, PK10009.1_2, PK08691.1_27, PK20737.1, PK26168.1, PK05326.2, PK28298.1_3, PK27070.1_366, PK15661.1_3, PK12308.4_3, PK24298.1, PK16299.1_249, PK04577.2, PK02525.1_3, PK27070.1_257, PK23299.1_8, PK07450.1, PK01822.2_2, PK01733.4,
PK01360.1_2, PK06855.1, PK27506.1_2, PK17520.2, PK23299.1_2, PK29439.1_2, PK02419.3_2, PK15596.1, PK29032.1, PK06549.2, PK17684.1, PK06246.2_7, PK29486.1_2, PK22594.1, PK20115.1, PK27070.1_415, PK27070.1_138, PK17529.2, PK10155.2, PK24948.1_2, PK08371.1_2, PK00508.1, PK17166.1, PK17114.1_4, PK01340.2,
PK13346.1_2, PK06229.1, PK19145.1_9, PK07231.2, PK28041.1_5, PK02766.1, PK27418.1_2, PK09617.1_2, PK19073.1_2, PK20786.2_4, PK23299.1_15, PK13420.1_4, PK00359.1_2, PK09993.5, PK11651.1_3, PK04078.1, PK15596.1_4, PK19145.1_4, PK07437.1_2, PK11967.1_2, PK04571.1_3, PK09258.1, PK14439.1, PK14017.1, PK27070.1_318,
PK22273.1, PK27070.1_513, PK29032.1_2, PK09184.1, PK09993.2, PK22960.1_26, PK00260.1_2, PK10293.1, PK01320.3, PK02052.3_6, PK27070.1_169, PK12288.1_2, PK26734.1, PK04256.1_4, PK07560.1_2, PK07350.1_7, PK04152.1_3, PK29531.1, PK10545.1_2, PK10184.1, PK19984.1, PK06255.1_2, PK08027.1_4, PK06693.1_3, PK10088.1_4,
PK22058.1_2, PK05709.1_2, PK17369.1_68, PK06010.1_3, PK04247.1, PK27070.1_242, PK27070.1_81, PK10717.1, PK02671.1_2, PK25287.1_2, PK08874.1, PK17906.1, PK04460.2, PK16727.4_4, PK07814.1_2, PK05794.2, PK12423.2, PK01500.2, PK23019.1_2, PK11987.1_2, PK10239.4, PK11598.1, PK04385.1_3, PK27070.1_402, PK07040.1_11,
PK00908.1_2, PK14554.1_3, PK27750.1_4, PK02110.1_4, PK01738.2_2, PK00963.1, PK06934.2_3, PK02761.1, PK10983.4_14, PK07710.1, PK14117.1_3, PK09359.1_5, PK12081.1, PK05484.1, PK05899.1, PK27070.1_545, PK21835.1_4, PK10983.5_21, PK04424.2_3, PK28313.1_4, PK04385.1_2, PK02436.1, PK27070.1_45, PK04385.1_8, PK18787.1,
PK10685.1_3, PK07296.1, PK21219.1_12, PK26637.2_2, PK19145.2_23, PK19259.1_2, PK21072.1_2, PK27866.1, PK23299.1_43, PK01360.2_2, PK27070.1_11, PK23299.1, PK19863.1, PK10163.1, PK02979.3_2, PK19145.2_16, PK26189.1, PK26183.1, PK02673.1_2, PK19049.1_3, PK17537.1_2, PK01145.2, PK23902.1, PK17443.1, PK24741.1,
PK23299.1_4, PK04385.1_9, PK22897.1, PK10992.1_3, PK11263.1_2, PK04277.1_2, PK23299.1_27, PK10177.1, PK29384.1_4, PK27070.1_54, PK18707.1, PK15471.1_2, PK23564.1, PK16727.4, PK24673.1, PK15273.1, PK10251.1_6, PK10135.1_2, PK22065.1, PK22141.1_2, PK05678.1_2, PK19145.1_23, PK05535.1, PK27070.1_375, PK15983.1_2,
PK04692.1, PK08188.1_5, PK16090.1_2, PK11910.1_3, PK01437.4_3, PK02787.1_3, PK04218.4, PK27070.1_288, PK16943.1, PK00702.17_3, PK02430.2, PK28368.1, PK00736.4, PK07231.1_8, PK00096.1_3, PK14647.1_2, PK17458.1_3, PK00153.2_2, PK00062.1, PK05312.1, PK27033.2, PK27070.1_154, PK02004.1, PK24921.1_3, PK27029.1,
PK27946.1, PK22953.1, PK13420.1_5, PK27070.1_111, PK27070.1_533, PK12507.1, PK18617.1_3, PK21853.1_2, PK27070.1_326, PK27070.1_262, PK27070.1_627, PK12843.1_2, PK02226.1_2, PK26969.1, PK27624.2, PK08786.1_2, PK12263.2, PK24253.1, PK19145.2_15, PK17110.1, PK19145.2_4, PK20837.1_2, PK05044.1, PK08321.1, PK03806.1_2,
PK13585.1_4, PK07851.1, PK14484.1, PK09852.1, PK09415.1_3, PK27070.1_536, PK19213.1_2, PK27070.1_237, PK28668.1, PK10972.1_2, PK06927.1_2, PK01188.1_4, PK15596.1_10, PK04078.1_4, PK21365.1_4, PK04642.1_3, PK20793.1, PK27070.1_477, PK18407.1, PK20164.1, PK01023.14_33, PK19145.1_11, PK19085.1_2, PK27070.1_121, PK28294.1,
PK13676.1_2, PK18965.1_2, PK01781.1_2, PK27070.1_145, PK18319.1, PK19145.2_10, PK27070.1_184, PK19145.2_12, PK27709.1_3, PK03192.1, PK27590.1_2, PK18852.1_4, PK22539.1_3, PK25421.1, PK23624.1, PK01657.4, PK02811.1, PK03300.1_5, PK23299.1_5, PK00033.1, PK07751.1_2, PK27070.1_41, PK03506.2, PK08290.2_2, PK12455.1_2,
PK15170.1, PK15678.1, PK28832.1_3, PK18965.2_3, PK01816.1, PK11637.1_2, PK09359.1_2, PK18073.1, PK02810.1, PK05853.1, PK15195.2, PK18103.2, PK27183.1_3, PK21353.2_2, PK01657.1_7, PK02646.1_4, PK18168.1, PK05860.1, PK19300.1, PK02400.1_4, PK27070.1_413, PK02587.1_6, PK20724.1_2, PK14150.1_4, PK05626.1,
PK24832.1_2, PK27070.1_631, PK19145.2_13, PK19104.1, PK27005.1_3, PK01534.3, PK13632.6_4, PK27480.1, PK10073.31, PK29454.1_2, PK24979.1_2, PK20529.1, PK22761.1_4, PK12389.2_4, PK07609.1_4, PK27216.1_2, PK00850.1_5, PK18002.1, PK05974.1_4, PK14361.1, PK23299.1_30, PK17789.1, PK03664.1_4, PK09993.5_2, PK19145.2_7,
PK15868.1, PK10934.1, PK10656.4, PK00472.1_2, PK15834.1_7, PK02979.1_2, PK26734.1_2, PK20737.1_3, PK17376.1_2, PK13191.2, PK19145.2_2, PK27070.1_126, PK04889.1, PK00735.1_2, PK23132.1, PK04003.1, PK04985.1_2, PK24096.1, PK07184.1, PK29568.1_2, PK07029.1, PK12630.1_3, PK08887.1, PK29518.4, PK23299.1_18,
PK10239.1, PK01015.2, PK27112.1_3, PK05270.1_2, PK29192.1, PK07145.1_2, PK28151.1_2, PK15049.2, PK12423.1_4, PK14321.1_3, PK27714.1, PK17555.1_3, PK25288.1_3, PK15216.1, PK25206.1_2, PK27070.1_469, PK00572.1_3, PK05598.1_3, PK03928.3, PK15873.1, PK19145.2_22, PK22956.1_2, PK12229.1, PK06478.1, PK24907.1,
PK22088.1_14, PK23299.1_14, PK28838.1_2, PK04524.1, PK29846.1, PK27070.1_76, PK08183.1, PK15596.1_7, PK23204.1, PK10643.1_3, PK18229.1_3, PK27081.1_2, PK13726.1, PK27005.1_5, PK20913.1, PK01640.1, PK27070.1_30, PK23431.1_2, PK07423.1, PK06308.1, PK23299.1_16, PK27070.1_416, PK23176.1, PK03008.1_2, PK18152.1_2,
PK08140.1_2, PK27022.1, PK15250.2_2, PK00736.1, PK29032.1_3, PK12263.1, PK09185.1, PK13875.1_2, PK04042.5, PK23299.1_11, PK00880.1_5, PK00492.1, PK01562.2, PK08387.2, PK29518.9, PK10992.2_3, PK18194.1_3, PK05613.2_2, PK26339.1, PK01807.1_4, PK09415.1_2, PK17917.1_2, PK17707.1_64, PK18520.1, PK02657.1_16,
PK19315.1_2, PK15534.1_2, PK17555.1_2, PK10545.2, PK14650.1_4, PK27070.1_247, PK15764.1, PK08019.1_10, PK14316.1_2, PK27070.1_181, PK12179.1_3, PK05678.2_2, PK10087.1_2, PK16761.2_3, PK07993.2_4, PK29253.1, PK03179.1_2, PK19145.1_13, PK10100.1_4, PK07449.1_2, PK27070.1_586, PK22538.1_3, PK08431.1, PK12927.1_2, PK26083.1,
PK20401.1_2, PK07422.1_2, PK08089.1_2, PK05989.1, PK18965.2_2, PK23750.1_2, PK02123.2, PK12858.1, PK04696.3, PK24810.1_3, PK19145.2, PK09733.1_3, PK24331.1_2, PK27033.2_2, PK26604.1, PK21851.1, PK09074.1, PK20525.1_2, PK11438.1, PK01733.3_3, PK21088.1_3, PK16917.1_2, PK00458.1, PK27664.1_2, PK15568.1,
PK02587.1_7, PK10858.1, PK26347.1, PK27070.1_431, PK26737.1, PK27327.1_2, PK25066.1_2, PK08952.2, PK16250.2_38, PK25159.1, PK17843.1, PK21437.1, PK12206.1, PK13819.1_2, PK28231.1, PK13785.1_2, PK07993.1_4, PK23964.1, PK10251.1_4, PK06246.4, PK27848.1, PK08872.1, PK07899.1, PK12944.1, PK26586.1,
PK04562.1_2, PK00885.2, PK26161.1, PK27070.1_35, PK14709.1_3, PK06693.1, PK27070.1_279, PK00736.3, PK02789.1_2, PK27070.1_204, PK06964.1_3, PK27070.1_137, PK19911.1_4, PK09748.1_2, PK11980.1_9, PK11023.1, PK20311.1_2, PK01295.1_7, PK10155.1_2, PK04287.2, PK09080.1_3, PK08738.1, PK12267.1, PK03360.1_4, PK16027.1,
PK07344.1_2, PK18508.1, PK22111.1_2, PK17427.2_2, PK27070.1_463, PK21427.1, PK04460.1, PK03090.1_2, PK19145.1_8, PK27070.1_140, PK03686.1, PK27070.1_101, PK13632.2, PK17655.1, PK08856.1, PK07449.1, PK07344.1, PK21674.1_4, PK27070.1_333, PK11651.1_2, PK02485.1, PK19710.1, PK26133.1, PK17835.1, PK19145.1_10,
PK16852.1_4, PK15133.1_3, PK05023.1_3, PK21808.1, PK07155.1, PK25293.1_51, PK22088.1_13, PK23627.1_2, PK27070.1_542, PK04189.1_2, PK09326.1_4, PK26138.1_3, PK24936.1, PK06957.2_2, PK27070.1_323, PK10251.1_2, PK04256.2_2, PK16097.1_4, PK15013.1, PK22121.1_3, PK15234.1_3, PK07856.1_2, PK22480.1_4, PK18168.2, PK20650.1_5,
PK13985.4_2, PK00547.2, PK02671.1, PK27070.1_182, PK09718.1_3, PK28594.1, PK19145.1_6, PK12906.1, PK27070.1_164, PK00260.1_77, PK23299.1_46, PK18026.1_2, PK01733.3, PK00882.1_2, PK07023.2_2, PK10468.1_2, PK29058.1, PK18103.1_2, PK17014.1_2, PK19145.2_18, PK27070.1_527, PK11546.2, PK20424.1, PK20975.1, PK17258.1,
PK26090.1_2, PK28125.1_2, PK15724.1, PK27070.1_433, PK05947.3_2, PK08223.1, PK06964.1_4, PK02603.1, PK13899.1_4, PK27070.1_292, PK22403.1_2, PK27070.1_386, PK06183.1_3, PK01657.1_2, PK09025.1, PK14386.1_3, PK06616.1, PK08494.1, PK00404.1_3, PK06589.1, PK19440.2_2, PK01040.1_2, PK03928.1, PK29498.1, PK24068.1,
PK03913.1_4, PK15512.1, PK12803.1, PK23231.1, PK20720.3, PK03095.1, PK12405.1_2, PK27070.1_109, PK13420.1_6, PK18188.1_2, PK21808.1_3, PK23299.1_25, PK16360.1_5, PK15983.2_2, PK04256.1_3, PK20631.1, PK19145.2_5, PK23169.1_4, PK00492.1_2, PK26768.1_2, PK19613.1_2, PK11018.1_49, PK13710.1_2, PK25681.1, PK15250.2,
PK29609.1_2, PK12092.1_4, PK23598.1, PK00459.1, PK00417.1_2, PK27070.1_37, PK20133.1_2, PK01927.3, PK15952.1, PK16735.2_5, PK12389.1_3, PK14319.1, PK20666.1, PK04642.2_3, PK27070.1_491, PK23299.1_6, PK27070.1_102, PK27112.1_4, PK06926.1_3, PK12939.1_2, PK29172.1_2, PK29859.1_4, PK00463.1_2, PK18107.3, PK15546.1,
PK29372.1_2, PK00508.1_2, PK01391.1_2, PK22568.2, PK27029.1_2, PK27256.1_2, PK13632.6, PK25595.1_2, PK19145.1_3, PK23299.1_21, PK13036.2_3, PK10009.1_3, PK16299.1_385, PK11980.1, PK08401.2_2, PK26144.1_5, PK14459.1_2, PK20786.1_3, PK10251.1, PK21682.1_3, PK08283.1_2, PK15002.1, PK27070.1_230, PK19080.1, PK19440.2,
PK03131.1_3, PK10935.4_5, PK13820.1_7, PK09570.1, PK02004.2, PK26759.1, PK16250.2_21, PK25354.1, PK04843.1_2, PK24165.1, PK21072.1_3, PK01318.2_2, PK06693.3, PK06576.1_2, PK14436.1_3, PK27070.1_122, PK17917.1, PK01501.1, PK03474.1_6, PK14421.1, PK13312.2_2, PK06817.1, PK26934.1_2, PK27070.1_27, PK08445.1_2,
PK21849.1, PK19145.2_17, PK09252.1, PK14133.1, PK27473.1_2, PK03558.1, PK29172.1_3, PK27070.1_437, PK07388.1_4, PK23299.1_20, PK14073.1_2, PK24926.1, PK09338.1, PK16313.1, PK05946.1, PK27497.1_3, PK11263.1, PK13985.6, PK13710.1, PK11501.2, PK27195.1, PK29011.1, PK12389.2_3, PK18512.1_2, PK04639.2_3,
PK27070.1_156, PK11355.1_5, PK19145.2_25, PK19145.1_20, PK29430.1, PK17918.1_2, PK20164.1_4, PK01038.5_6, PK06578.1, PK00735.2_4, PK26727.1_2, PK04639.1_3, PK10239.2, PK01487.1_193, PK08413.3, PK08603.2_10, PK23299.1_3, PK16917.2, PK02657.1_13, PK27070.1_547, PK26320.1, PK00463.1, PK21607.1, PK21674.1_7, PK22111.1,
PK18734.1, PK21711.1_3, PK00898.1_3, PK03624.1_2, PK27070.1_372, PK23299.1_28, PK07321.1, PK27070.1_296, PK28775.1_2, PK04211.1_2, PK29763.1_2, PK04747.1, PK22030.1_5, PK15471.1, PK27070.1_99, PK23443.1_3, PK19948.1_4, PK02673.1, PK21713.1, PK19402.1_4, PK00644.1, PK01738.2_4, PK05505.2, PK14723.2, PK00927.1_2,
PK22273.1_3, PK25913.1, PK15596.1_6, PK15912.1, PK19145.1_2, PK16774.1, PK23169.1_3, PK03664.1_3, PK09754.1, PK16703.1_3, PK02477.1_4, PK15513.1, PK13632.6_2, PK08294.1, PK14647.1, PK00276.1, PK27070.1_575, PK13420.1_3, PK23299.1_19, PK14230.1, PK25443.1_4, PK04247.1_2, PK14208.2_2, PK25905.1, PK18543.1,
PK20122.1, PK24331.1, PK08466.2_2, PK17624.1, PK11295.1, PK25637.1_2, PK05476.1_6, PK14608.1, PK04385.1_6, PK07519.1_2, PK02202.2, PK11987.1, PK18800.1_2, PK25109.1_4, PK02079.1, PK03580.1_3, PK25038.1_2, PK03333.1, PK27033.1, PK01702.1, PK27005.1_4, PK08691.1_45, PK23924.1, PK27070.1_155, PK01539.1_2,
PK12631.1, PK14503.1_2, PK04385.1_10, PK27081.1_3, PK11533.1_2, PK17727.1_2, PK09595.1_2, PK10390.1_2, PK05742.1, PK20384.1_2, PK13372.1_4, PK13972.2, PK16874.1_3, PK09739.1, PK18965.1_3, PK12916.2, PK19085.1, PK07846.1_2, PK17529.1, PK14604.1_2, PK20786.1, PK13631.2, PK18751.1_5, PK03391.1, PK09457.2,
PK22195.1_3, PK06934.1_3, PK13477.3_2, PK06534.1, PK23560.1, PK10360.2_6, PK16360.2_3, PK08856.2, PK03487.2_2, PK24747.1, PK27070.1_7, PK18485.1, PK29036.1_2, PK04218.1_2, PK02919.1_2, PK20788.1, PK05316.1_2, PK04432.1_2, PK12762.1_5, PK02989.1, PK07814.1_4, PK00313.1, PK28049.1, PK27521.1, PK28711.1_4,
PK08413.3_2, PK19267.1, PK13653.1, PK06183.1, PK27070.1_363, PK04372.1_2, PK27070.1_641, PK24979.1_3, PK27070.1_179, PK23299.1_7, PK17182.1_2, PK11930.1_2, PK08401.2, PK07605.1_2, PK27070.1_205, PK01023.14_122, PK16836.1_2, PK19145.1_18, PK27070.1_178, PK27070.1_484, PK27070.1_376, PK07421.1_2, PK17130.1, PK03216.2, PK04437.1_13,
PK25294.1, PK09198.1_3, PK07476.1, PK05678.1_6, PK28660.1, PK21695.1, PK12778.1_3, PK17779.1_4, PK27070.1_468, PK18103.1, PK02430.1, PK01781.2_2, PK24810.1_4, PK27070.1_78, PK10050.1_7, PK29320.1, PK09076.1_2, PK22590.1, PK01647.1, PK04019.1_3, PK14650.2_3, PK13631.1, PK29262.1_2, PK19135.1, PK06988.2,
PK17707.2_57, PK23299.1_12, PK26068.1_2, PK27070.1_77, PK27070.1_2, PK19089.1, PK02447.1_6, PK23299.1_9, PK27070.1_615, PK16703.2_2, PK15661.1_2, PK11821.1_2, PK04637.1_4, PK27666.1, PK05505.1, PK00927.1, PK28470.1, PK14183.1_2, PK17026.2_2, PK11825.1_2, PK09418.1, PK04421.1, PK19145.2_8, PK24907.1_2, PK15618.1,
PK12211.1, PK12956.1, PK19145.1_19, PK14191.1, PK09066.1_4, PK28311.1_3, PK00359.1, PK27070.1_229, PK27070.1_149, PK01023.14_147, PK20666.1_2, PK28056.1, PK01318.1_2, PK01487.1_376, PK16832.1_3, PK02998.1_3, PK00874.1, PK08145.1, PK02798.1, PK23091.1_2, PK02997.1_10, PK09857.1_15, PK23299.1_37, PK23348.1_2, PK03549.1_3,
PK19440.1_4, PK01733.4_3, PK19145.2_6, PK13322.1, PK13346.1_5, PK14183.1, PK00801.2, PK15868.1_3, PK00404.1_6, PK08677.1, PK17727.1, PK20683.1_13, PK27070.1_320, PK11409.1, PK08290.1_5, PK11517.1_4, PK10935.1_3, PK09701.1, PK06246.2_4, PK27070.1_541, PK25807.1, PK23582.1, PK19145.1_15, PK04067.1_2, PK25840.1_3,
PK08220.1, PK15354.1_2, PK09516.1_2, PK07509.1_2, PK27070.1_379, PK26297.1_2, PK19267.1_2, PK13404.1_3, PK07412.1_2, PK05476.1_2, PK01681.2_3, PK08387.2_2, PK17130.1_2, PK07423.1_3, PK27070.1_143, PK18096.1_3, PK26058.1, PK27070.1_213, PK14702.1, PK01651.3_2, PK02028.1, PK23443.1_2, PK22498.1, PK19440.2_3, PK23299.1_40,
PK26818.1, PK04461.1_3, PK10006.1_2, PK27070.1_443, PK02919.1, PK14319.7, PK16836.1_4, PK27063.1_3, PK00126.1, PK17679.1, PK08039.1_3, PK27070.1_420, PK15909.1, PK08412.1_2, PK01668.1_3, PK27070.1_6, PK12218.1_4, PK01015.1, PK11942.1_2, PK11967.1_3, PK22143.1, PK18398.1, PK15653.1, PK07993.3_3, PK02910.1_3,
PK27033.1_2, PK10666.1_2, PK01822.3_2, PK04876.1, PK27070.1_278, PK27070.1_207, PK09096.1_2, PK20167.1, PK27750.1_2, PK13485.1, PK11216.1, PK16727.8, PK01360.4, PK20282.1_2, PK23431.1, PK12974.1, PK23924.1_3, PK08205.1, PK14522.1, PK24331.1_3, PK23299.1_44, PK03917.3_3, PK11281.4, PK15903.2_2, PK11651.1,
PK02034.1, PK15682.1_3, PK03572.1_3, PK05151.1, PK10781.2, PK14208.2, PK23902.2, PK15191.1, PK00202.2, PK04642.3_3, PK25803.2, PK05476.2_7, PK22582.1, PK11546.1, PK13906.1, PK13324.1_2, PK23299.1_34, PK03168.1_3, PK23299.1_39, PK00939.1, PK03917.3_2, PK23299.1_47, PK16832.1_2, PK19479.1_2, PK00782.1_3,
PK05853.1_3, PK27070.1_136, PK15121.1, PK01681.2_2, PK09561.1, PK27070.1_596, PK13631.1_2, PK07921.1, PK11961.1, PK04572.1_2, PK09886.1, PK02910.1_2, PK05086.1, PK22058.1_3, PK26403.2_7, PK27070.1_460, PK15492.1_2, PK09815.1_2, PK27070.1_238, PK17412.1_3, PK00533.1_2, PK19930.1, PK12196.1_2, PK27575.1, PK23300.1_3,
PK16395.1_2, PK03122.1_2, PK23658.1_2, PK12905.1, PK00739.2, PK27070.1_432, PK21853.1_4, PK15887.1, PK13653.2, PK15417.1, PK04638.1, PK01500.1, PK12274.1_2, PK10515.1_3, PK27070.1_598, PK23632.1, PK23299.1_10, PK16874.1_2, PK14673.1_3, PK27070.1_570, PK12888.1, PK12308.3_2, PK01923.1_2, PK00509.1, PK28437.1,
PK17110.1_2, PK27070.1_304, PK28418.1_7, PK27070.1_42, PK05990.3, PK15868.1_2, PK23299.1_42, PK13280.18, PK23299.1_23, PK27461.1, PK07376.1, PK00739.3, PK11055.1_2, PK24437.1_3, PK02004.1_2, PK05618.1_6, PK28418.1_89, PK09733.1_2, PK08146.1, PK23299.1_31, PK12271.1_5, PK01822.3_3, PK27070.1_456, PK14844.2_4, PK03113.1_2,
PK27799.1, PK00260.1_91, PK27070.1_291, PK00829.1, PK07483.1, PK28311.1_2, PK14833.1_2, PK12068.1_2, PK03787.1, PK04553.2, PK21431.1_6, PK18646.1, PK18739.2_2, PK08673.1, PK20401.2_2, PK12916.1, PK22625.1, PK05400.5, PK03928.1_2, PK27070.1_434, PK21468.1_2, PK28775.1_3, PK03474.1_5, PK28663.1, PK27070.1_171,
PK23299.1_38, PK06840.1_2, PK00378.1, PK20240.1, PK19145.2_9, PK01874.1_3, PK24068.1_2, PK27270.1_2, PK08823.1_3, PK15229.1, PK10595.1_2, PK00270.1, PK03913.1_3, PK12540.1, PK07605.1, PK14175.1, PK27070.1_525, PK29859.1_3, PK00106.3, PK25803.1_4, PK23963.1, PK19505.1, PK23114.1, PK23299.1_35, PK01681.1_4,
PK01562.1, PK08477.1_2, PK15676.2_2, PK14180.1_2, PK12531.1, PK24401.1_2, PK26948.1_2, PK23475.1_2, PK09215.1_3, PK06445.1_3, PK19674.6, PK05278.1_2, PK29346.1_3, PK26403.1_3, PK15324.1, PK23331.1_2, PK27070.1_303, PK09184.1_2, PK10972.1_3, PK15978.1_9, PK08321.1_2, PK04385.1_4, PK25627.1, PK21853.1_3, PK10439.1,
PK27750.1_5, PK16953.1_2, PK29119.1_2, PK04474.3, PK28107.1, PK18107.1, PK08383.1, PK19674.11, PK27750.1, PK19145.2_24, PK23418.1_4, PK13631.2_2, PK27357.1_2, PK04189.1_3, PK22009.1, PK10155.2_2, PK27070.1_619, PK08719.1, PK05626.2, PK05703.1, PK18029.1, PK28876.1, PK07450.3, PK04572.2_2, PK18164.1,
PK24561.1_2, PK15522.2, PK20915.1, PK27070.1_185, PK15442.1, PK22273.1_2, PK19145.2_19, PK03523.1_2, PK15978.1_6, PK15952.1_2, PK10050.1_6, PK06744.1, PK17026.2_3, PK27070.1_644, PK15676.1, PK02875.1, PK05856.2_2, PK15596.1_2, PK09907.1, PK19145.2_11, PK09395.1, PK16152.1, PK01822.2_4, PK07924.1_2, PK18103.2_2,
PK01058.1_2, PK07595.1, PK19479.1, PK29232.1, PK09529.1_3, PK11637.1_3, PK22742.1, PK05741.1, PK07282.1, PK25379.1_2, PK08823.1_2, PK26742.1_4, PK27070.1_461, PK29372.1, PK19145.2_21, PK12274.1_3, PK26036.1_5, PK12430.1, PK14548.1_3, PK07421.1, PK23413.1, PK27505.1, PK27070.1_642, PK13268.5, PK09267.1_2,
PK08031.1_3, PK09196.1_2, PK15596.1_8, PK26144.1_3, PK02004.3, PK18771.1, PK18407.1_2, PK23299.1_45, PK15250.1_2, PK03928.3_2, PK03675.1, PK23299.1_41, PK20786.2, PK23299.1_17, PK03800.1, PK24979.1_4, PK10915.2, PK11018.3_14, PK13577.1_4, PK03948.1_2, PK01040.1, PK27418.1, PK25913.1_2, PK00782.1_4, PK10300.6,
PK14228.1_2, PK13576.1, PK19615.1, PK18670.1, PK09755.1, PK15250.1, PK06757.1, PK06808.1_2, PK11517.1_2, PK01295.1_4, PK02004.2_2, PK07764.1_2, PK13949.1_5, PK20282.1, PK23299.1_22, PK05525.1, PK10743.1, PK03487.1_2, PK28838.1, PK24034.1
